Pentose phosphate pathway in Thalassospira lucentensis MCCC 1A00383 DSM 14000
Subsystem of EMBL GEMs Thalassospira lucentensis MCCC 1A00383 DSM 14000, a genome-scale metabolic model of Thalassospira lucentensis MCCC 1A00383 DSM 14000. It holds 13 reactions and 14 genes.
The model file names no subsystems; reactions are grouped by the subsystem or pathway that their identifiers have in BiGG, VMH, KEGG or MetaCyc, so a group may be only a fragment of its pathway.

reaction | equation | compartment | EC | gene rule | PMID
G6PDH2r: Glucose 6-phosphate dehydrogenase | D-Glucose 6-phosphate + Nicotinamide adenine dinucleotide phosphate <-> 6-phospho-D-glucono-1,5-lactone + H+ + Nicotinamide adenine dinucleotide phosphate - reduced | cytosol | 1.1.1.49 | WP_022733175.1 | -
PGL: 6-phosphogluconolactonase | 6-phospho-D-glucono-1,5-lactone + H2O -> 6-Phospho-D-gluconate + H+ | cytosol | 3.1.1.31 | WP_022733174.1 or WP_081649471.1 | -
EDD: 6-phosphogluconate dehydratase | 6-Phospho-D-gluconate -> 2-Dehydro-3-deoxy-D-gluconate 6-phosphate + H2O | cytosol | 4.2.1.12 | WP_022733173.1 | -
EDA: 2-dehydro-3-deoxy-phosphogluconate aldolase | 2-Dehydro-3-deoxy-D-gluconate 6-phosphate -> Glyceraldehyde 3-phosphate + Pyruvate | cytosol | 4.1.2.55 | WP_022733171.1 | -
TALA: Transaldolase | Glyceraldehyde 3-phosphate + Sedoheptulose 7-phosphate <-> D-Erythrose 4-phosphate + D-Fructose 6-phosphate | cytosol | 2.2.1.2 | WP_022731722.1 | -
FBA3: Sedoheptulose 1,7-bisphosphate D-glyceraldehyde-3-phosphate-lyase | Sedoheptulose 1,7-bisphosphate <-> Dihydroxyacetone phosphate + D-Erythrose 4-phosphate | cytosol | 4.1.2.13 | WP_022730785.1 or WP_022731543.1 | -
TKT2: Transketolase | D-Erythrose 4-phosphate + D-Xylulose 5-phosphate <-> D-Fructose 6-phosphate + Glyceraldehyde 3-phosphate | cytosol | 2.2.1.1 | WP_022730333.1 | -
TKT1: Transketolase | Alpha-D-Ribose 5-phosphate + D-Xylulose 5-phosphate <-> Glyceraldehyde 3-phosphate + Sedoheptulose 7-phosphate | cytosol | 2.2.1.1 | WP_022730333.1 | -
PFK_3: Phosphofructokinase (s7p) | ATP + Sedoheptulose 7-phosphate -> ADP + H+ + Sedoheptulose 1,7-bisphosphate | cytosol | 2.7.1.11 | WP_022733120.1 | -
G6PI: Glucose 6 phosphate isomerase | D-Glucose 6-phosphate <-> Beta D glucose 6 phosphate | cytosol | 5.3.1.9 | WP_022732427.1 | -
G6PBDH: Beta-D-Glucose-6-phosphate NADP+ 1-oxoreductase | Nicotinamide adenine dinucleotide phosphate + Beta D glucose 6 phosphate -> 6-phospho-D-glucono-1,5-lactone + H+ + Nicotinamide adenine dinucleotide phosphate - reduced | cytosol | 1.1.1.49 | WP_022733175.1 | -
RPI: Ribose-5-phosphate isomerase | Alpha-D-Ribose 5-phosphate <-> D-Ribulose 5-phosphate | cytosol | 5.3.1.6 | WP_022731545.1 or WP_022732278.1 | -
RPE: Ribulose 5-phosphate 3-epimerase | D-Ribulose 5-phosphate <-> D-Xylulose 5-phosphate | cytosol | 5.1.3.1 | WP_022732759.1 | -

Genes: WP_022733171.1, WP_022733173.1, WP_022730785.1, WP_022731543.1, WP_022733175.1, WP_022732427.1, WP_022733120.1, WP_022733174.1, WP_081649471.1, WP_022732759.1, WP_022731545.1, WP_022732278.1, WP_022731722.1, WP_022730333.1